Tricarboxylic acid cycle in Actinoplanes campanulatus

Class: Carbohydrate metabolism. Proteins placed by automatic annotation (unreviewed entries).

Sub-pathway: (S)-malate from fumarate
Step 1 of 1: fumarate hydratase (EC 4.2.1.2). Genes: fumC (FHR83_004634, A0A7W5AJM7)
  (S)-malate = fumarate + H2O [RHEA:12460]

Sub-pathway: isocitrate from oxaloacetate
Step 1 of 2: citrate synthase (unknown stereospecificity) (EC 2.3.3.16); citrate (Si)-synthase (EC 2.3.3.1). Genes: FHR83_002662 (A0A7W5AFE6)
  oxaloacetate + acetyl-CoA + H2O = citrate + CoA + H(+) [RHEA:16845]
Step 2 of 2: aconitate hydratase (EC 4.2.1.3). Genes: FHR83_001343 (A0A7W5ACY9)
  citrate = D-threo-isocitrate [RHEA:10336]

Sub-pathway: succinyl-CoA from 2-oxoglutarate (dehydrogenase route)
Step 1 of 1: dihydrolipoyllysine-residue succinyltransferase (EC 2.3.1.61); oxoglutarate dehydrogenase (succinyl-transferring) (EC 1.2.4.2). Genes: FHR83_000991 (A0A7W5FCJ5)
  N(6)-[(R)-dihydrolipoyl]-L-lysyl-[protein] + succinyl-CoA = N(6)-[(R)-S(8)-succinyldihydrolipoyl]-L-lysyl-[protein] + CoA [RHEA:15213]
  N(6)-[(R)-lipoyl]-L-lysyl-[protein] + 2-oxoglutarate + H(+) = N(6)-[(R)-S(8)-succinyldihydrolipoyl]-L-lysyl-[protein] + CO2 [RHEA:12188]

Sub-pathway: succinate from succinyl-CoA (ligase route)
Step 1 of 1: succinate--CoA ligase (ADP-forming) (EC 6.2.1.5); succinate--CoA ligase (GDP-forming) (EC 6.2.1.4). Genes: sucD (FHR83_005198, A0A7W5AK22), sucC (FHR83_005197, A0A7W5AKF0)
  succinate + ATP + CoA = succinyl-CoA + ADP + phosphate [RHEA:17661]
  GTP + succinate + CoA = succinyl-CoA + GDP + phosphate [RHEA:22120]

Not placed at a step:
Other members. Genes: FHR83_003571 (A0A7W5AH01), FHR83_004407 (A0A7W5AI57), FHR83_004406 (A0A7W5FFU1), FHR83_006955 (A0A7W5FI29)
